A KEGG organism pathway
Organism: Rousettus aegyptiacus (Egyptian rousette) (Eukaryotes > Animals > Mammals > Chiroptera)
Derived from the reference map by orthology, which does not show that the pathway is active here.

## Reaction sequence 1 (genes listed for only part of it)
(1) L-Methionine => S-Adenosyl-L-methionine. Orthophosphate + Diphosphate + S-Adenosyl-L-methionine <=> ATP + L-Methionine + H2O (R00177, EC 2.5.1.6). Catalysed by S-adenosylmethionine synthetase: MAT2A (107506191), MAT2B (107521908), MAT1A (107498468).
(2) S-Adenosyl-L-methionine => S-Adenosylmethioninamine. S-Adenosyl-L-methionine + H+ <=> S-Adenosylmethioninamine + CO2 (R00178, EC 4.1.1.50). Catalysed by S-adenosylmethionine decarboxylase: AMD1 (107506316).
(3) S-Adenosylmethioninamine => 5'-Methylthioadenosine. S-Adenosylmethioninamine + Putrescine <=> 5'-Methylthioadenosine + Spermidine (R01920, EC 2.5.1.16). Catalysed by spermidine synthase: SRM (107513108).
(4) 5'-Methylthioadenosine => 5-Methylthio-D-ribose. Reaction R01401. No gene is listed for this step.
(5) 5-Methylthio-D-ribose => S-Methyl-5-thio-D-ribose 1-phosphate. Reaction R04143. No gene is listed for this step.
  Alternative to steps 4-5: 5'-Methylthioadenosine => S-Methyl-5-thio-D-ribose 1-phosphate. 5'-Methylthioadenosine + Orthophosphate <=> Adenine + S-Methyl-5-thio-D-ribose 1-phosphate (R01402, EC 2.4.2.28). Catalysed by 5'-methylthioadenosine phosphorylase: MTAP (107506709); purine-nucleoside/S-methyl-5'-thioadenosine phosphorylase / adenosine deaminase: LACC1 (107510402).
(6) S-Methyl-5-thio-D-ribose 1-phosphate <=> S-Methyl-5-thio-D-ribulose 1-phosphate (R04420, EC 5.3.1.23). Catalysed by methylthioribose-1-phosphate isomerase: MRI1 (107519434).
(7) S-Methyl-5-thio-D-ribulose 1-phosphate => 2,3-Diketo-5-methylthiopentyl-1-phosphate. S-Methyl-5-thio-D-ribulose 1-phosphate <=> 2,3-Diketo-5-methylthiopentyl-1-phosphate + H2O (R07392, EC 4.2.1.109). Catalysed by methylthioribulose-1-phosphate dehydratase: APIP (107504110).
(8) 2,3-Diketo-5-methylthiopentyl-1-phosphate => 2-Hydroxy-3-keto-5-methylthiopentenyl-1-phosphate. Reaction R07393. No gene is listed for this step.
(9) 2-Hydroxy-3-keto-5-methylthiopentenyl-1-phosphate => 1,2-Dihydroxy-5-(methylthio)pent-1-en-3-one. Reaction R07394. No gene is listed for this step.
  Alternative to steps 8-9: 2,3-Diketo-5-methylthiopentyl-1-phosphate => 1,2-Dihydroxy-5-(methylthio)pent-1-en-3-one. 2,3-Diketo-5-methylthiopentyl-1-phosphate + H2O <=> 1,2-Dihydroxy-5-(methylthio)pent-1-en-3-one + Orthophosphate (R07395, EC 3.1.3.77). Catalysed by enolase-phosphatase E1: ENOPH1 (107516461).
(10) 1,2-Dihydroxy-5-(methylthio)pent-1-en-3-one => 4-Methylthio-2-oxobutanoic acid. 1,2-Dihydroxy-5-(methylthio)pent-1-en-3-one + Oxygen <=> 4-Methylthio-2-oxobutanoic acid + Formate (R07364, EC 1.13.11.54). Catalysed by 1,2-dihydroxy-3-keto-5-methylthiopentene dioxygenase: ADI1 (107516245).
(11) 4-Methylthio-2-oxobutanoic acid => L-Methionine. 4-Methylthio-2-oxobutanoic acid + L-Glutamate <=> L-Methionine + 2-Oxoglutarate (R07396, EC 2.6.1.5). Catalysed by tyrosine aminotransferase: TAT (107520552).

## Reaction sequence 2
(1) L-Methionine => S-Adenosyl-L-methionine. Reaction R00177 (MAT2A, MAT2B, MAT1A), as in step 1 of reaction sequence 1.
(2) S-Adenosyl-L-methionine => S-Adenosyl-L-homocysteine. S-Adenosyl-L-methionine + DNA cytosine <=> S-Adenosyl-L-homocysteine + 5-Methylcytosine in DNA (R04858, EC 2.1.1.37). Catalysed by DNA (cytosine-5)-methyltransferase 1: DNMT1 (107515074); DNA (cytosine-5)-methyltransferase 3: DNMT3A (107498522); DNA (cytosine-5)-methyltransferase 3B: DNMT3B (107519503).
(3) S-Adenosyl-L-homocysteine => L-Homocysteine. S-Adenosyl-L-homocysteine + H2O <=> Adenosine + L-Homocysteine (R00192, EC 3.13.2.1). Catalysed by adenosylhomocysteinase: AHCYL2 (107512805), AHCY (107519501), AHCYL1 (107516131).
(4) L-Serine + L-Homocysteine => L-Cystathionine. L-Serine + L-Homocysteine <=> L-Cystathionine + H2O (R01290, EC 4.2.1.22). Catalysed by cystathionine beta-synthase: CBS (107510188).

## Further reactions
  L-Cystathionine => L-Homocysteine. L-Cystathionine + H2O <=> L-Homocysteine + Ammonia + Pyruvate (R01286, EC 4.4.1.13). Catalysed by kynurenine---oxoglutarate transaminase / cysteine-S-conjugate beta-lyase / glutamine---phenylpyruvate transaminase: KYAT3 (107512700), KYAT1 (107504518).
  L-Homocysteine => L-Methionine. 5-Methyltetrahydrofolate + L-Homocysteine <=> Tetrahydrofolate + L-Methionine (R00946, EC 2.1.1.13). Catalysed by 5-methyltetrahydrofolate--homocysteine methyltransferase: MTR (107520056).
  L-Cystathionine <=> L-Cysteine. L-Cystathionine + H2O <=> L-Cysteine + Ammonia + 2-Oxobutanoate (R01001, EC 4.4.1.1). Catalysed by cystathionine gamma-lyase: CTH (107512931).
  4-Methylthio-2-oxobutanoic acid => L-Methionine. L-Methionine + H2O + Oxygen <=> 4-Methylthio-2-oxobutanoic acid + Ammonia + Hydrogen peroxide (R00648, EC 1.4.3.2). Catalysed by L-amino-acid oxidase: 107508277, IL4I1 (107500425).
  S-Adenosyl-L-methionine => S-Adenosyl-L-homocysteine. S-Adenosyl-L-methionine + Glycine <=> S-Adenosyl-L-homocysteine + Sarcosine (R00367, EC 2.1.1.20). Catalysed by glycine N-methyltransferase: GNMT (107501992).
  S-Adenosylmethioninamine => 5'-Methylthioadenosine. S-Adenosylmethioninamine + Spermidine <=> 5'-Methylthioadenosine + Spermine (R02869, EC 2.5.1.22). Catalysed by spermine synthase: SMS (107521441).
  1,2-Dihydroxy-5-(methylthio)pent-1-en-3-one => 3-(Methylthio)propanoate. 1,2-Dihydroxy-5-(methylthio)pent-1-en-3-one + Oxygen <=> 3-(Methylthio)propanoate + Formate + CO (R07363, EC 1.13.11.53). Catalysed by 1,2-dihydroxy-3-keto-5-methylthiopentene dioxygenase: ADI1.
  L-Homocysteine => L-Methionine. Betaine + L-Homocysteine <=> N,N-Dimethylglycine + L-Methionine (R02821, EC 2.1.1.5). Catalysed by betaine-homocysteine S-methyltransferase: BHMT (107497234).
  L-Homocysteine => L-Methionine. S-Methyl-L-methionine + L-Homocysteine <=> 2 L-Methionine (R11063, EC 2.1.1.10). Catalysed by homocysteine S-methyltransferase: BHMT2 (107497235).
  2-Oxobutanoate <=> (S)-2-Aminobutanoate. (S)-2-Aminobutanoate + 2-Oxoglutarate <=> 2-Oxobutanoate + L-Glutamate (R10991, EC 2.6.1.42). Catalysed by branched-chain amino acid aminotransferase: BCAT1 (107497457), BCAT2 (107498876).
  (S)-2-Aminobutanoate => gamma-L-Glutamyl-L-2-aminobutyrate. ATP + L-Glutamate + (S)-2-Aminobutanoate <=> ADP + Orthophosphate + gamma-L-Glutamyl-L-2-aminobutyrate (R10993, EC 6.3.2.2). Catalysed by glutamate---cysteine ligase catalytic subunit: GCLC (107515262); glutamate---cysteine ligase regulatory subunit: GCLM (107504761).
  gamma-L-Glutamyl-L-2-aminobutyrate => Ophthalmate. ATP + gamma-L-Glutamyl-L-2-aminobutyrate + Glycine <=> ADP + Orthophosphate + Ophthalmate (R10994, EC 6.3.2.3). Catalysed by glutathione synthase: GSS (107500789).
  2-Oxobutanoate <=> (S)-2-Aminobutanoate. L-Alanine + 2-Oxobutanoate <=> Pyruvate + (S)-2-Aminobutanoate (R10992, EC 2.6.1.44). Catalysed by alanine-glyoxylate transaminase / (R)-3-amino-2-methylpropionate-pyruvate transaminase: AGXT2 (107509702).
  L-Cysteine <=> Pyruvate. L-Cysteine + H2O <=> Hydrogen sulfide + Pyruvate + Ammonia (R00782, EC 4.4.1.1, 4.4.1.13). Catalysed by kynurenine---oxoglutarate transaminase / cysteine-S-conjugate beta-lyase / glutamine---phenylpyruvate transaminase: KYAT3, KYAT1; cystathionine gamma-lyase: CTH.
  L-Cysteine => 3-Sulfino-L-alanine. L-Cysteine + Oxygen <=> 3-Sulfino-L-alanine (R00893, EC 1.13.11.20). Catalysed by cysteine dioxygenase: CDO1 (107498159).
  3-Sulfino-L-alanine => 3-Sulfinylpyruvate. 3-Sulfino-L-alanine + 2-Oxoglutarate <=> 3-Sulfinylpyruvate + L-Glutamate (R02619, EC 2.6.1.1). Catalysed by aspartate aminotransferase, cytoplasmic: GOT1 (107520390), GOT1L1 (107515948); aspartate aminotransferase, mitochondrial: GOT2 (107516346).
  Mercaptopyruvate => 3-Mercaptolactate. 3-Mercaptolactate + NAD+ <=> Mercaptopyruvate + NADH + H+ (R03104, EC 1.1.1.27). Catalysed by L-lactate dehydrogenase: LDHB (107508576), 107504804, LDHA (107504806), LDHAL6B (107519825).
  Mercaptopyruvate => Pyruvate. Mercaptopyruvate + Thioredoxin <=> Hydrogen sulfide + Pyruvate + Thioredoxin disulfide (R03105, EC 2.8.1.2). Catalysed by thiosulfate/3-mercaptopyruvate sulfurtransferase: TST (107519274), MPST (107519275).
  L-Cysteine <=> Mercaptopyruvate. L-Cysteine + 2-Oxoglutarate <=> Mercaptopyruvate + Glutamate (R00896, EC 2.6.1.1). Catalysed by aspartate aminotransferase, cytoplasmic: GOT1, GOT1L1; aspartate aminotransferase, mitochondrial: GOT2.
  L-Cysteate <=> 3-Sulfopyruvate. L-Cysteate + 2-Oxoglutarate <=> 3-Sulfopyruvate + L-Glutamate (R02433, EC 2.6.1.1). Catalysed by aspartate aminotransferase, cytoplasmic: GOT1, GOT1L1; aspartate aminotransferase, mitochondrial: GOT2.
  L-Cystine => Thiocysteine. L-Cystine + H2O <=> Pyruvate + Ammonia + Thiocysteine (R02408, EC 4.4.1.1, 4.4.1.13). Catalysed by kynurenine---oxoglutarate transaminase / cysteine-S-conjugate beta-lyase / glutamine---phenylpyruvate transaminase: KYAT3, KYAT1; cystathionine gamma-lyase: CTH.
  L-Serine => Dehydroalanine. L-Serine <=> Dehydroalanine + H2O (R00590, EC 4.3.1.17). Catalysed by L-serine/L-threonine ammonia-lyase: SDS (107517124), SDSL (107517130).
  O-Phospho-L-serine <=> 3-Phosphonooxypyruvate. O-Phospho-L-serine + 2-Oxoglutarate <=> 3-Phosphonooxypyruvate + L-Glutamate (R04173, EC 2.6.1.52). Catalysed by phosphoserine aminotransferase: PSAT1 (107517198).
  3-Phosphonooxypyruvate <=> 3-Phospho-D-glycerate. 3-Phospho-D-glycerate + NAD+ <=> 3-Phosphonooxypyruvate + NADH + H+ (R01513, EC 1.1.1.95). Catalysed by D-3-phosphoglycerate dehydrogenase / 2-oxoglutarate reductase: PHGDH (107514351).
  (2R)-3-Sulfolactate <=> 3-Sulfopyruvate. (2R)-3-Sulfolactate + NAD+ <=> 3-Sulfopyruvate + NADH + H+ (R07136, EC 1.1.1.37). Catalysed by malate dehydrogenase: MDH1 (107519878); malate dehydrogenase: MDH2 (107511802).

## Compounds on the reference map, across all species
S-Adenosyl-L-methionine; S-Adenosyl-L-homocysteine; Pyruvate; L-Alanine; L-Aspartate; Glutathione; Sulfate; L-Serine; L-Methionine; Sulfite; L-Cysteine; 2-Oxobutanoate; L-Homocysteine; 5'-Methylthioadenosine; 3-Phospho-D-glycerate; L-Homoserine; Hydrogen sulfide; Methanethiol; L-Aspartate 4-semialdehyde; L-Cystine; L-Cysteate; 3-Sulfino-L-alanine; D-Cysteine; Mercaptopyruvate; O-Acetyl-L-serine; O-Phospho-L-serine; O-Acetyl-L-homoserine; O-Succinyl-L-homoserine; S-Adenosylmethioninamine; 4-Methylthio-2-oxobutanoic acid; 1-Aminocyclopropane-1-carboxylate; L-Homocystine; Thiocysteine; Dehydroalanine; L-Cystathionine; (S)-2-Aminobutanoate; L-Methionine S-oxide; 4-Phospho-L-aspartate; 5-Methylthio-D-ribose; N-Formylmethionine; 3-Phosphonooxypyruvate; S-Inosyl-L-homocysteine; S-Ribosyl-L-homocysteine; S-Methyl-5-thio-D-ribose 1-phosphate; S-Methyl-5-thio-D-ribulose 1-phosphate; Nicotianamine; Aminoacyl-L-methionine; S-Glutathionyl-L-cysteine; 3-Sulfinylpyruvate; 3-Sulfopyruvate; 3-Mercaptolactate; S-Sulfo-L-cysteine; Ethylene; 3-(Methylthio)propanoate; Sulfur dioxide; 1-Deoxy-D-xylulose 5-phosphate; HSO3-; (S)-3-Sulfolactate; (2R)-3-Sulfolactate; 1,2-Dihydroxy-5-(methylthio)pent-1-en-3-one; 2,3-Diketo-5-methylthiopentyl-1-phosphate; 2-Hydroxy-3-keto-5-methylthiopentenyl-1-phosphate; N-Acyl-L-homoserine lactone; 5'-S-Methyl-5'-thioinosine; gamma-L-Glutamyl-L-2-aminobutyrate; Ophthalmate; S-Methyl-1-thio-D-xylulose 5-phosphate

Name of this pathway: Cysteine and methionine metabolism - Rousettus aegyptiacus (Egyptian rousette)
KEGG pathway ray00270
Class: Metabolism > Amino acid metabolism

Cysteine and methionine are sulfur-containing amino acids. Cysteine is synthesized from serine through different pathways in different organism groups. In bacteria and plants, cysteine is converted from serine (via acetylserine) by transfer of hydrogen sulfide. In animals, methionine-derived homocysteine is used as sulfur source and its condensation product with serine (cystathionine) is converted to cysteine. Cysteine is metabolized to pyruvate in multiple routes. Methionine is an essential amino acid, which animals cannot synthesize. In bacteria and plants, methionine is synthesized from aspartate. S-Adenosylmethionine (SAM), synthesized from methionine and ATP, is a methyl group donor in many important transfer reactions including DNA methylation for regulation of gene expression. SAM may also be used to regenerate methionine in the methionine salvage pathway.

## Modules complete in this genome
  Methionine degradation (M00035)
  Methionine salvage pathway (M00034)
  Cysteine biosynthesis, homocysteine + serine => cysteine (M00338)

## Related pathways
  Glycolysis / Gluconeogenesis; Alanine, aspartate and glutamate metabolism; Glycine, serine and threonine metabolism; Valine, leucine and isoleucine biosynthesis; Taurine and hypotaurine metabolism; Glutathione metabolism; Pyruvate metabolism; Propanoate metabolism; Pantothenate and CoA biosynthesis; Terpenoid backbone biosynthesis; Sulfur metabolism
